Riboflavin metabolism - Bos indicus (zebu cattle)
KEGG pathway biu00740
Organism: Bos indicus (zebu cattle) (Eukaryotes > Animals > Mammals > Artiodactyla)
Genes are placed on KEGG's reference pathway by orthology. The organism may not use every step.
Class: Metabolism > Metabolism of cofactors and vitamins

## Reactions
  Riboflavin => FMN. ATP + Riboflavin <=> ADP + FMN (R00549, EC 2.7.1.26). Catalysed by riboflavin kinase: RFK (109562498).
  FMN => FAD. ATP + FMN <=> Diphosphate + FAD (R00161, EC 2.7.7.2). Catalysed by FAD synthetase: FLAD1 (109553876).
  FMN => Riboflavin. FMN + H2O <=> Riboflavin + Orthophosphate (R00548, EC 3.1.3.2). Catalysed by tartrate-resistant acid phosphatase type 5: ACP5 (109561630); low molecular weight phosphotyrosine protein phosphatase: 109565712; lysosomal acid phosphatase: ACP2 (109569542).
  Riboflavin => Reduced riboflavin. Reduced riboflavin + NADP+ <=> Riboflavin + NADPH + H+ (R05707, EC 1.5.1.30). Catalysed by biliverdin reductase / flavin reductase: BLVRB (109572681).
  FAD => FMN. FAD + H2O <=> AMP + FMN (R00160, EC 3.6.1.9). Catalysed by ectonucleotide pyrophosphatase/phosphodiesterase family member 1/3: ENPP1 (109563537), ENPP3 (109563949).
  FAD => FADH2. FAD + NADPH + H+ <=> FADH2 + NADP+ (R09520, EC 1.5.1.30). Catalysed by biliverdin reductase / flavin reductase: BLVRB.
